A KEGG organism pathway
Organism: Dyadobacter chenhuakuii (Prokaryotes > Bacteria > Bacteroidota > Dyadobacter)
Genes are placed on KEGG's reference pathway by orthology. The organism may not use every step.

## Reaction sequence 1
1. Propanoyl-CoA => (S)-Methylmalonyl-CoA. ATP + Propanoyl-CoA + HCO3- <=> ADP + Orthophosphate + (S)-Methylmalonyl-CoA (R01859, EC 6.4.1.3). Catalysed by propionyl-CoA carboxylase beta subunit: NFI80_22605.
2. (S)-Methylmalonyl-CoA <=> (R)-Methylmalonyl-CoA. (R)-Methylmalonyl-CoA <=> (S)-Methylmalonyl-CoA (R02765, EC 5.1.99.1). Catalysed by methylmalonyl-CoA/ethylmalonyl-CoA epimerase: mce (NFI80_21480).
3. (R)-Methylmalonyl-CoA <=> Succinyl-CoA (R00833, EC 5.4.99.2). Catalysed by methylmalonyl-CoA mutase: scpA (NFI80_25130).

## Further reactions
  L-Leucine <=> 4-Methyl-2-oxopentanoate. L-Leucine + 2-Oxoglutarate <=> 4-Methyl-2-oxopentanoate + L-Glutamate (R01090, EC 2.6.1.42). Catalysed by branched-chain amino acid aminotransferase: NFI80_21020.
  Enzyme N6-(dihydrolipoyl)lysine => Enzyme N6-(lipoyl)lysine. Enzyme N6-(dihydrolipoyl)lysine + NAD+ <=> Enzyme N6-(lipoyl)lysine + NADH + H+ (R07618, EC 1.8.1.4). Catalysed by dihydrolipoyl dehydrogenase: lpdA (NFI80_17550).
  (S)-3-Hydroxy-3-methylglutaryl-CoA => Acetoacetate. (S)-3-Hydroxy-3-methylglutaryl-CoA <=> Acetyl-CoA + Acetoacetate (R01360, EC 4.1.3.4). Catalysed by hydroxymethylglutaryl-CoA lyase: NFI80_15160.
  (S)-2-Methylbutanoyl-CoA => 2-Methylbut-2-enoyl-CoA. (S)-2-Methylbutanoyl-CoA + Acceptor <=> 2-Methylbut-2-enoyl-CoA + Reduced acceptor (R03172, EC 1.3.8.1). Catalysed by butyryl-CoA dehydrogenase: NFI80_22470.
  2-Methylacetoacetyl-CoA => Propanoyl-CoA + Acetyl-CoA. Propanoyl-CoA + Acetyl-CoA <=> CoA + 2-Methylacetoacetyl-CoA (R00927, EC 2.3.1.16). Catalysed by acetyl-CoA acyltransferase: NFI80_19415.
  Acetyl-CoA <=> Acetoacetyl-CoA. 2 Acetyl-CoA <=> CoA + Acetoacetyl-CoA (R00238, EC 2.3.1.16, 2.3.1.9). Catalysed by acetyl-CoA C-acetyltransferase: NFI80_03265; acetyl-CoA acyltransferase: NFI80_19415.
  2-Methylpropanoyl-CoA => 2-Methylprop-2-enoyl-CoA. 2-Methylpropanoyl-CoA + Acceptor <=> 2-Methylprop-2-enoyl-CoA + Reduced acceptor (R02661, EC 1.3.8.1). Catalysed by butyryl-CoA dehydrogenase: NFI80_22470.
  Acetoacetate => Acetoacetyl-CoA. ATP + Acetoacetate + CoA <=> AMP + Diphosphate + Acetoacetyl-CoA (R01357, EC 6.2.1.16). Catalysed by acetoacetyl-CoA synthetase: NFI80_17890.
  L-Valine <=> 3-Methyl-2-oxobutanoic acid. L-Valine + 2-Oxoglutarate <=> 3-Methyl-2-oxobutanoic acid + L-Glutamate (R01214, EC 2.6.1.42). Catalysed by branched-chain amino acid aminotransferase: NFI80_21020.
  2-Methyl-3-oxopropanoate => Propanoyl-CoA. 2-Methyl-3-oxopropanoate + CoA + NAD+ <=> Propanoyl-CoA + CO2 + NADH + H+ (R00922, EC 1.2.1.27). Catalysed by malonate-semialdehyde dehydrogenase (acetylating) / methylmalonate-semialdehyde dehydrogenase: NFI80_10615.
  L-Isoleucine <=> (S)-3-Methyl-2-oxopentanoic acid. L-Isoleucine + 2-Oxoglutarate <=> (S)-3-Methyl-2-oxopentanoic acid + L-Glutamate (R02199, EC 2.6.1.42). Catalysed by branched-chain amino acid aminotransferase: NFI80_21020.

## Compounds on the reference map, across all species
Acetyl-CoA; Thiamin diphosphate; Succinyl-CoA; Propanoyl-CoA; L-Leucine; 3-Methyl-2-oxobutanoic acid; Acetoacetate; L-Valine; 4-Methyl-2-oxopentanoate; Acetoacetyl-CoA; 2-Methyl-3-oxopropanoate; (S)-3-Hydroxy-3-methylglutaryl-CoA; L-Isoleucine; 2-Methylpropanoyl-CoA; (S)-3-Methyl-2-oxopentanoic acid; (S)-Methylmalonyl-CoA; (R)-3-Amino-2-methylpropanoate; (R)-Methylmalonyl-CoA; Methylmalonate; 3-Methylbutanoyl-CoA; 3-Methylcrotonyl-CoA; 3-Methylglutaconyl-CoA; L-3-Aminoisobutanoate; 2-Methylacetoacetyl-CoA; 2-Methylbut-2-enoyl-CoA; 2-Methylprop-2-enoyl-CoA; (2S,3S)-3-Hydroxy-2-methylbutanoyl-CoA; Branched chain fatty acid; 3-Hydroxyisovaleryl-CoA; (S)-3-Hydroxyisobutyryl-CoA; (S)-3-Hydroxyisobutyrate; (S)-Methylmalonate semialdehyde; Enzyme N6-(lipoyl)lysine; Enzyme N6-(dihydrolipoyl)lysine; 3-Methyl-1-hydroxybutyl-ThPP; [Dihydrolipoyllysine-residue (2-methylpropanoyl)transferase] S-(3-methylbutanoyl)dihydrolipoyllysine; 2-Methyl-1-hydroxypropyl-ThPP; [Dihydrolipoyllysine-residue (2-methylpropanoyl)transferase] S-(2-methylpropanoyl)dihydrolipoyllysine; 2-Methyl-1-hydroxybutyl-ThPP; [Dihydrolipoyllysine-residue (2-methylpropanoyl)transferase] S-(2-methylbutanoyl)dihydrolipoyllysine; (S)-2-Methylbutanoyl-CoA; 3-Hydroxyisovalerate

The pathway described above: Valine, leucine and isoleucine degradation - Dyadobacter chenhuakuii
KEGG pathway dyc00280
Class: Metabolism > Amino acid metabolism

## Related pathways
  Citrate cycle (TCA cycle); Pyrimidine metabolism; Valine, leucine and isoleucine biosynthesis; Propanoate metabolism; Terpenoid backbone biosynthesis
